L-serine biosynthesis in Brettanomyces naardenensis

Class: Amino-acid biosynthesis. Proteins placed by automatic annotation (unreviewed entries).

Sub-pathway: L-serine from 3-phospho-D-glycerate
Step 1 of 3: phosphoglycerate dehydrogenase (EC 1.1.1.95); 2-oxoglutarate reductase (EC 1.1.1.399). Genes: BRENAR_LOCUS2725 (A0A448YMA7)
  (2R)-3-phosphoglycerate + NAD(+) = 3-phosphooxypyruvate + NADH + H(+) [RHEA:12641]
  (R)-2-hydroxyglutarate + NAD(+) = 2-oxoglutarate + NADH + H(+) [RHEA:49612]
Step 2 of 3: phosphoserine transaminase (EC 2.6.1.52). Genes: BRENAR_LOCUS2559 (A0A448YLQ5)
  O-phospho-L-serine + 2-oxoglutarate = 3-phosphooxypyruvate + L-glutamate [RHEA:14329]
  4-(phosphooxy)-L-threonine + 2-oxoglutarate = (R)-3-hydroxy-2-oxo-4-phosphooxybutanoate + L-glutamate [RHEA:16573]

Not placed at a step:
Other members. Genes: BRENAR_LOCUS1576 (A0A448YIX5)
